A KEGG organism pathway
Organism: Lysinibacillus sp. B2A1 (Prokaryotes > Bacteria > Bacilli > Lysinibacillus)
Genes are placed on KEGG's reference pathway by orthology. The organism may not use every step.

[Reactions]
* 2-Hydroxy-2,4-pentadienoate => 4-Hydroxy-2-oxopentanoate. 2-Hydroxy-2,4-pentadienoate + H2O <=> 4-Hydroxy-2-oxopentanoate (R02601, EC 4.2.1.80). Catalysed by 2-keto-4-pentenoate hydratase: C3943_22685.
* 4-Hydroxy-2-oxopentanoate => Pyruvate + Acetaldehyde. Acetaldehyde + Pyruvate <=> 4-Hydroxy-2-oxopentanoate (R00750, EC 4.1.3.39). Catalysed by 4-hydroxy 2-oxovalerate aldolase: dmpG (C3943_22675).
* Acetaldehyde => Acetyl-CoA. Acetaldehyde + CoA + NAD+ <=> Acetyl-CoA + NADH + H+ (R00228, EC 1.2.1.10). Catalysed by acetaldehyde dehydrogenase: C3943_22680.
* 2-Hydroxymuconate <=> gamma-Oxalocrotonate (R03966, EC 5.3.2.6). Catalysed by 4-oxalocrotonate tautomerase: C3943_03245, C3943_22665.
* gamma-Oxalocrotonate => 2-Hydroxy-2,4-pentadienoate. gamma-Oxalocrotonate <=> 2-Hydroxy-2,4-pentadienoate + CO2 (R02602, EC 4.1.1.77). Catalysed by 2-oxo-3-hexenedioate decarboxylase: C3943_22670.

Name of this pathway: Dioxin degradation - Lysinibacillus sp. B2A1
KEGG pathway lyb00621
Class: Metabolism > Xenobiotics biodegradation and metabolism
